Pentose phosphate pathway in Rouxiella chamberiensis DSM 28324

Genome GCF_026967475.1 (Gammaproteobacteria); 8 of 8 orthologous groups present.

- Zwf, Glucose-6-phosphate dehydrogenase (COG0364; EC 1.1.1.49): O1V66_RS04600 (WP_045046971.1, 491 aa)
  D-glucose 6-phosphate + NADP(+) = 6-phospho-D-glucono-1,5-lactone + NADPH + H(+)
- Pgl, 6-phosphogluconolactonase (COG0363; EC 3.1.1.31): O1V66_RS04605 (WP_045046970.1, 231 aa)
  6-phospho-D-glucono-1,5-lactone + H2O = 6-phospho-D-gluconate + H(+)
- Gnd, 6-phosphogluconate dehydrogenase (COG0362; EC 1.1.1.44): O1V66_RS05925 (WP_045048053.1, 469 aa)
  6-phospho-D-gluconate + NADP(+) = D-ribulose 5-phosphate + CO2 + NADPH
- Rpe, Ribulose-5-phosphate 3-epimerase (COG0036; EC 5.1.3.1): O1V66_RS18705 (WP_045048652.1, 229 aa), O1V66_RS20935 (WP_045049564.1, 226 aa)
  D-ribulose 5-phosphate = D-xylulose 5-phosphate
- RpiA, Ribose 5-phosphate isomerase A (COG0120; EC 5.3.1.6): O1V66_RS20810 (WP_045049584.1, 221 aa)
  aldehydo-D-ribose 5-phosphate = D-ribulose 5-phosphate
- RpiB, Ribose 5-phosphate isomerase B (COG0698; EC 5.3.1.6): O1V66_RS01080 (WP_045047546.1, 149 aa)
  aldehydo-D-ribose 5-phosphate = D-ribulose 5-phosphate
- TktA, Transketolase (COG0021; EC 2.2.1.1): O1V66_RS01070 (WP_269128034.1, 664 aa), O1V66_RS20745 (WP_269127999.1, 664 aa)
  D-sedoheptulose 7-phosphate + D-glyceraldehyde 3-phosphate = aldehydo-D-ribose 5-phosphate + D-xylulose 5-phosphate
- TalB, Transaldolase (COG0176; EC 2.2.1.2): O1V66_RS01075 (WP_045047547.1, 316 aa), O1V66_RS14665 (WP_045048440.1, 317 aa)
  D-sedoheptulose 7-phosphate + D-glyceraldehyde 3-phosphate = D-erythrose 4-phosphate + beta-D-fructose 6-phosphate
